Organism: Brevibacillus centrosporus. Proteins placed by automatic annotation (unreviewed entries).

Sub-pathway: D-ribose 5-phosphate from beta-D-ribopyranose
Step 1 of 2: D-ribose pyranase (EC 5.4.99.62). Genes: rbsD (SAMN05518846_11789, A0A1I4BDZ5)
  beta-D-ribopyranose = beta-D-ribofuranose [RHEA:25432]
Step 2 of 2: ribokinase (EC 2.7.1.15). Genes: rbsK (SAMN05518846_11788, A0A1I4BEX1)
  D-ribose + ATP = D-ribose 5-phosphate + ADP + H(+) [RHEA:13697]

Pathway: D-ribose degradation (carbohydrate metabolism) in Brevibacillus centrosporus.
